Gemmobacter-aquarius (paromita98/RECONSTRUCTION-OF-GENOME-SCALE-METABOLIC-MODEL): adenosylcobinamide-GDP salvage from cobinamide I
Organism: Paragemmobacter aquarius
7 reactions.

- ATP + Cob(I)yrinate diamide ⇌ Triphosphate + Adenosyl cobyrinate diamide in the cytosol. ATP:cob(I)yrinic acid-a,c-diamide Cobeta-adenosyltransferase (EC 2.5.1.17), no gene assigned.
- ATP + Cobinamide ⇌ Triphosphate + Adenosyl cobinamide in the cytosol. ATP:cobinamide Cobeta-adenosyltransferase (EC 2.5.1.17), no gene assigned.
- ATP + Cbl ⇌ Triphosphate + Calomide in the cytosol. ATP:cob(I)alamin Co-beta-adenosyltransferase (EC 2.5.1.17), no gene assigned.
- ATP + Adenosyl cobinamide → H+ + ADP + Adenosyl cobinamide phosphate in the cytosol. Adenosyl cobinamide kinase (EC 2.7.1.156), no gene assigned.
- GTP + Adenosyl cobinamide phosphate ⇌ PPi + Adenosylcobinamide-GDP in the cytosol. Adenosyl cobinamide phosphate guanyltransferase (EC 2.7.7.62), no gene assigned.
- GTP + Adenosyl cobinamide → H+ + GDP + Adenosyl cobinamide phosphate in the cytosol. rxn04413 (EC 2.7.1.156), no gene assigned.
- H2O + ATP + Cbl → PPi + Phosphate + H+ + Calomide in the cytosol. cob(I)alamin adenosyltransferase (EC 2.5.1.17), no gene assigned.